UMP biosynthesis via salvage pathway in Duganella alba

Class: Pyrimidine metabolism. Proteins placed by automatic annotation (unreviewed entries).

Sub-pathway: UMP from uracil
Step 1 of 1: uracil phosphoribosyltransferase (EC 2.4.2.9). Genes: upp (GJ697_19005, A0A6L5QKU2)
  UMP + diphosphate = 5-phospho-alpha-D-ribose 1-diphosphate + uracil [RHEA:13017]

Sub-pathway: UMP from uridine
Step 1 of 1: uridine/cytidine kinase (EC 2.7.1.48). Genes: udk (GJ697_16710, A0A6L5QI43)
  cytidine + ATP = CMP + ADP + H(+) [RHEA:24674]
  uridine + ATP = UMP + ADP + H(+) [RHEA:16825]
